MapMan bin: Redox homeostasis > ascorbate-based redox regulation > ascorbate metabolism > L-galactose biosynthesis pathway > L-galactono-1,4-lactone dehydrogenase (GLDH)
Species: Dioscorea dumetorum
Database: MapMan bin assignment (PLAZA 5.0)
Identifier: 10.5.6.1.8
Parent bin: Redox homeostasis > ascorbate-based redox regulation > ascorbate metabolism > L-galactose biosynthesis pathway

Genes assigned to this bin (2):
- DDU272G0415
- DDU323G0028
